DTTP biosynthesis in Marinobacter panjinensis

Class: Pyrimidine metabolism. Proteins placed by automatic annotation (unreviewed entries).

Member: thymidylate synthase (EC 2.1.1.45). Genes: thyA (FDP08_16530, A0A4V6CTF4)
  dUMP + (6R)-5,10-methylene-5,6,7,8-tetrahydrofolate = 7,8-dihydrofolate + dTMP [RHEA:12104]
